Pathway: Homologous recombination - Lancefieldella parvula
KEGG pathway apv03440
Organism: Lancefieldella parvula (Prokaryotes > Bacteria > Actinomycetota > Lancefieldella)
Derived from the reference map by orthology, which does not show that the pathway is active here.
Class: Genetic Information Processing > Replication and repair

Homologous recombination (HR) is essential for the accurate repair of DNA double-strand breaks (DSBs), potentially lethal lesions. HR takes place in the late S-G2 phase of the cell cycle and involves the generation of a single-stranded region of DNA, followed by strand invasion, formation of a Holliday junction, DNA synthesis using the intact strand as a template, branch migration and resolution. It is investigated that RecA/Rad51 family proteins play a central role. The breast cancer susceptibility protein Brca2 and the RecQ helicase BLM (Bloom syndrome mutated) are tumor suppressors that maintain genome integrity, at least in part, through HR.

[Genes]
Apar_0519: single-stranded-DNA-specific exonuclease RecJ [K07462; EC 3.1.-.-]
Apar_0020: single-strand binding protein [K03111]
Apar_0570: single-strand binding protein [K03111]
Apar_0004: DNA replication and repair protein RecF [K03629]
Apar_0790: DNA repair protein RecO [K03584]
Apar_0117: recombination protein RecR [K06187]
Apar_0779: recA protein [K03553]
Apar_1104: DNA polymerase I [K02335; EC 2.7.7.7]
Apar_0894: Holliday junction DNA helicase RuvA [K03550]
Apar_0893: Holliday junction DNA helicase RuvB [K03551; EC 5.6.2.4]
Apar_0895: crossover junction endodeoxyribonuclease RuvC [K01159; EC 3.1.21.10]
Apar_0860: helicase domain protein [K03655; EC 5.6.2.4]
Apar_0898: DNA polymerase III, alpha subunit [K02337; EC 2.7.7.7]
Apar_0003: DNA polymerase III, beta subunit [K02338; EC 2.7.7.7]
Apar_0115: DNA polymerase III, subunits gamma and tau [K02343; EC 2.7.7.7]
Apar_0803: DNA polymerase III, delta subunit [K02340; EC 2.7.7.7]
Apar_1091: DNA-directed DNA polymerase [K02341; EC 2.7.7.7]
Apar_0549: DNA polymerase III, epsilon subunit [K02342; EC 2.7.7.7]
Apar_0869: primosomal protein N' [K04066; EC 5.6.2.4]
